EMBL GEMs Corynebacterium terpenotabidum Y 11: Transport, Inner Membrane
Organism: Corynebacterium terpenotabidum Y 11
90 reactions and 39 genes.
The model file names no subsystems; reactions are grouped by the subsystem or pathway that their identifiers have in BiGG, VMH, KEGG or MetaCyc, so a group may be only a fragment of its pathway.

1. 2-Acyl-sn-glycero-3-phosphoethanolamine (n-C12:0) transporter via facilitated diffusion (periplasm) (2AGPE120tipp)
   2-Acyl-sn-glycero-3-phosphoethanolamine (n-C12:0) [periplasm] -> 2-Acyl-sn-glycero-3-phosphoethanolamine (n-C12:0) [cytosol]

2. 2-Acyl-sn-glycero-3-phosphoethanolamine (n-C14:0) transporter via facilitated diffusion (periplasm) (2AGPE140tipp)
   2-Acyl-sn-glycero-3-phosphoethanolamine (n-C14:0) [periplasm] -> 2-Acyl-sn-glycero-3-phosphoethanolamine (n-C14:0) [cytosol]

3. 2-Acyl-sn-glycero-3-phosphoethanolamine (n-C16:0) transporter via facilitated diffusion (periplasm) (2AGPE160tipp)
   2-Acyl-sn-glycero-3-phosphoethanolamine (n-C16:0) [periplasm] -> 2-Acyl-sn-glycero-3-phosphoethanolamine (n-C16:0) [cytosol]

4. 2-Acyl-sn-glycero-3-phosphoethanolamine (n-C16:1) transporter via facilitated diffusion (periplasm) (2AGPE161tipp)
   2-Acyl-sn-glycero-3-phosphoethanolamine (n-C16:1) [periplasm] -> 2-Acyl-sn-glycero-3-phosphoethanolamine (n-C16:1) [cytosol]

5. 2-Acyl-sn-glycero-3-phosphoethanolamine (n-C18:0) transporter via facilitated diffusion (periplasm) (2AGPE180tipp)
   2-Acyl-sn-glycero-3-phosphoethanolamine (n-C18:0) [periplasm] -> 2-Acyl-sn-glycero-3-phosphoethanolamine (n-C18:0) [cytosol]

6. 2-Acyl-sn-glycero-3-phosphoethanolamine (n-C18:1) transporter via facilitated diffusion (periplasm) (2AGPE181tipp)
   2-Acyl-sn-glycero-3-phosphoethanolamine (n-C18:1) [periplasm] -> 2-Acyl-sn-glycero-3-phosphoethanolamine (n-C18:1) [cytosol]

7. 2-Acyl-sn-glycero-3-phosphoglycerol (n-C12:0) transporter via facilitated diffusion (periplasm) (2AGPG120tipp)
   2-Acyl-sn-glycero-3-phosphoglycerol (n-C12:0) [periplasm] -> 2-Acyl-sn-glycero-3-phosphoglycerol (n-C12:0) [cytosol]

8. 2-Acyl-sn-glycero-3-phosphoglycerol (n-C14:0) transporter via facilitated diffusion (periplasm) (2AGPG140tipp)
   2-Acyl-sn-glycero-3-phosphoglycerol (n-C14:0) [periplasm] -> 2-Acyl-sn-glycero-3-phosphoglycerol (n-C14:0) [cytosol]

9. 2-Acyl-sn-glycero-3-phosphoglycerol (n-C14:1) transporter via facilitated diffusion (periplasm) (2AGPG141tipp)
   2-Acyl-sn-glycero-3-phosphoglycerol (n-C14:1) [periplasm] -> 2-Acyl-sn-glycero-3-phosphoglycerol (n-C14:1) [cytosol]

10. 2-Acyl-sn-glycero-3-phosphoglycerol (n-C16:0) transporter via facilitated diffusion (periplasm) (2AGPG160tipp)
   2-Acyl-sn-glycero-3-phosphoglycerol (n-C16:0) [periplasm] -> 2-Acyl-sn-glycero-3-phosphoglycerol (n-C16:0) [cytosol]

11. 2-Acyl-sn-glycero-3-phosphoglycerol (n-C16:1) transporter via facilitated diffusion (periplasm) (2AGPG161tipp)
   2-Acyl-sn-glycero-3-phosphoglycerol (n-C16:1) [periplasm] -> 2-Acyl-sn-glycero-3-phosphoglycerol (n-C16:1) [cytosol]

12. 2-Acyl-sn-glycero-3-phosphoglycerol (n-C18:0) transporter via facilitated diffusion (periplasm) (2AGPG180tipp)
   2-Acyl-sn-glycero-3-phosphoglycerol (n-C18:0) [periplasm] -> 2-Acyl-sn-glycero-3-phosphoglycerol (n-C18:0) [cytosol]

13. 2-Acyl-sn-glycero-3-phosphoglycerol (n-C18:1) transporter via facilitated diffusion (periplasm) (2AGPG181tipp)
   2-Acyl-sn-glycero-3-phosphoglycerol (n-C18:1) [periplasm] -> 2-Acyl-sn-glycero-3-phosphoglycerol (n-C18:1) [cytosol]

14. 3,4DHBZ1t LPAREN pp RPAREN (3_4DHBZ1t_pp)
   H+ [periplasm] + 3,4-Dihydroxybenzoate [periplasm] <-> H+ [cytosol] + 3,4-Dihydroxybenzoate [cytosol]
   Genes: WP_020440771.1

15. 4 hydroxyphenylacetate transport in via proton symport periplasm (4HOXPACt2pp)
   H+ [periplasm] + 4-Hydroxyphenylacetate [periplasm] -> H+ [cytosol] + 4-Hydroxyphenylacetate [cytosol]
   Genes: WP_020440886.1 or WP_020441884.1

16. Allantoin transport in via proton symport (periplasm) (ALLTNt2rpp)
   Allantoin [periplasm] + H+ [periplasm] <-> Allantoin [cytosol] + H+ [cytosol]
   Genes: WP_020442201.1

17. L-arabinose transport via proton antiport (periplasm) (ARBt3ipp)
   L-Arabinose [cytosol] + H+ [periplasm] -> H+ [cytosol] + L-Arabinose [periplasm]
   Genes: WP_084680609.1

18. L-arginine transport via ABC system (periplasm) (ARGabcpp), EC 3.6.3.21
   ATP [cytosol] + H2O [cytosol] + L-Arginine [periplasm] -> ADP [cytosol] + L-Arginine [cytosol] + H+ [cytosol] + Phosphate [cytosol]
   Genes: WP_020441000.1 and WP_020441001.1

19. Arginine/ornithine antiporter (periplasm) (ARGORNt7pp)
   Ornithine [cytosol] + L-Arginine [periplasm] <-> L-Arginine [cytosol] + Ornithine [periplasm]
   Genes: WP_020440301.1

20. L-asparagine reversible transport via proton symport (periplasm) (ASNt2rpp)
   L-Asparagine [periplasm] + H+ [periplasm] <-> L-Asparagine [cytosol] + H+ [cytosol]
   Genes: WP_020440956.1

21. Arsenite transporter via sodium antiport (periplasm) (ASO3t4pp)
   Arsenite [cytosol] + Sodium [periplasm] -> Sodium [cytosol] + Arsenite [periplasm]
   Genes: WP_041631029.1

22. L-aspartate transport in via proton symport (periplasm) (ASPt2pp)
   L-Aspartate [periplasm] + H+ [periplasm] -> L-Aspartate [cytosol] + H+ [cytosol]
   Genes: WP_020442289.1

23. Butanesulfonate transport via ABC system (periplasm) (BUTSO3abcpp)
   ATP [cytosol] + H2O [cytosol] + Butanesulfonate [periplasm] -> ADP [cytosol] + Butanesulfonate [cytosol] + H+ [cytosol] + Phosphate [cytosol]
   Genes: (WP_020440034.1 and WP_020441356.1 and WP_020441357.1) or (WP_020440331.1 and WP_020441356.1 and WP_020441357.1) or (WP_020440773.1 and WP_020440774.1 and WP_020440775.1) or (WP_020441355.1 and WP_020441356.1 and WP_020441357.1)

24. Benzyl alcohol transport in via proton symport (periplasm) (BZALCt2pp)
   H+ [periplasm] + Benzyl alcohol [periplasm] -> H+ [cytosol] + Benzyl alcohol [cytosol]

25. Calcium transport via ABC system (periplasm) (CA2abcpp), EC 3.6.3.8
   ATP [cytosol] + H2O [cytosol] + Calcium [periplasm] -> ADP [cytosol] + Calcium [cytosol] + H+ [cytosol] + Phosphate [cytosol]
   Genes: WP_020440588.1 or WP_084680566.1

26. Choline transport via proton symport (periplasm) (CHLt2pp)
   Choline [periplasm] + H+ [periplasm] -> Choline [cytosol] + H+ [cytosol]
   Genes: WP_052317270.1

27. L-carnitine transport via ABC system (periplasm) (CRNabcpp)
   ATP [cytosol] + H2O [cytosol] + L-Carnitine [periplasm] -> ADP [cytosol] + L-Carnitine [cytosol] + H+ [cytosol] + Phosphate [cytosol]

28. L-carnitine outward transport (H+ antiport) (CRNt2rpp)
   L-Carnitine [periplasm] + H+ [periplasm] <-> L-Carnitine [cytosol] + H+ [cytosol]
   Genes: WP_020440768.1

29. D-carnitine transport via ABC system (periplasm) (CRNDabcpp)
   ATP [cytosol] + H2O [cytosol] + D-Carnitine [periplasm] -> ADP [cytosol] + D-Carnitine [cytosol] + H+ [cytosol] + Phosphate [cytosol]

30. D-carnitine outward transport (H+ antiport) (CRNDt2rpp)
   D-Carnitine [periplasm] + H+ [periplasm] <-> D-Carnitine [cytosol] + H+ [cytosol]
   Genes: WP_020440768.1

31. Crotonobetaine transport via ABC system (periplasm) (CTBTabcpp)
   ATP [cytosol] + H2O [cytosol] + Crotonobetaine [periplasm] -> ADP [cytosol] + Crotonobetaine [cytosol] + H+ [cytosol] + Phosphate [cytosol]

32. Cronobetaine outward transport (H+ antiport) (CTBTt2rpp)
   Crotonobetaine [periplasm] + H+ [periplasm] <-> Crotonobetaine [cytosol] + H+ [cytosol]
   Genes: WP_020440768.1

33. Ethanesulfonate transport via ABC system (periplasm) (ETHSO3abcpp)
   ATP [cytosol] + H2O [cytosol] + Ethanesulfonate [periplasm] -> ADP [cytosol] + Ethanesulfonate [cytosol] + H+ [cytosol] + Phosphate [cytosol]
   Genes: (WP_020440773.1 and WP_020440774.1 and WP_020440775.1) or (WP_020441355.1 and WP_020441356.1 and WP_020441357.1)

34. Iron (III) transport via ABC system (GTP) (periplasm) (FE3Gabcpp)
   GTP [cytosol] + H2O [cytosol] + Fe3+ [periplasm] -> Fe3+ [cytosol] + GDP [cytosol] + H+ [cytosol] + Phosphate [cytosol]
   Genes: WP_041631343.1

35. Enterochelin transport2 via ABC system periplasm (FEENTER2tpp)
   ATP [cytosol] + Enterochelin [cytosol] + H2O [cytosol] -> ADP [cytosol] + H+ [cytosol] + Phosphate [cytosol] + Enterochelin [periplasm]
   Genes: WP_020440363.1

36. L-glutamine transport via ABC system (periplasm) (GLNabcpp), EC 3.6.3.21
   ATP [cytosol] + H2O [cytosol] + L-Glutamine [periplasm] -> ADP [cytosol] + L-Glutamine [cytosol] + H+ [cytosol] + Phosphate [cytosol]
   Genes: WP_020441000.1 and WP_020441001.1

37. L-glutamate transport via proton symport, reversible (periplasm) (GLUt2rpp)
   L-Glutamate [periplasm] + H+ [periplasm] <-> L-Glutamate [cytosol] + H+ [cytosol]
   Genes: WP_020442289.1

38. 4-aminobutyrate/glutamate antiport (periplasm) (GLUABUTt7pp)
   4-Aminobutanoate [cytosol] + L-Glutamate [periplasm] <-> L-Glutamate [cytosol] + 4-Aminobutanoate [periplasm]

39. 4-aminobutyrate transport in via proton symport (periplasm) (ABUTt2pp)
   4-Aminobutanoate [periplasm] + H+ [periplasm] -> 4-Aminobutanoate [cytosol] + H+ [cytosol]
   Genes: WP_020442053.1

40. Glycine betaine transport via proton symport (periplasm) (GLYBt2pp)
   Glycine betaine [periplasm] + H+ [periplasm] -> Glycine betaine [cytosol] + H+ [cytosol]
   Genes: WP_020440768.1

41. Sn-Glycerol 3-phosphate transport via ABC system (periplasm) (GLYC3Pabcpp), EC 3.6.3.20
   ATP [cytosol] + H2O [cytosol] + Glycerol 3-phosphate [periplasm] -> ADP [cytosol] + Glycerol 3-phosphate [cytosol] + H+ [cytosol] + Phosphate [cytosol]

42. Glycerol transport via channel (periplasm) (GLYCtpp)
   Glycerol [cytosol] <-> Glycerol [periplasm]
   Genes: none (spontaneous)

43. H2O transport via diffusion (periplasm) (H2Otpp)
   H2O [periplasm] <-> H2O [cytosol]
   Genes: none (spontaneous)

44. Hexanoate transport via proton symport, reversible (periplasm) (HEXt2rpp)
   H+ [periplasm] + Hexanoate (n-C6:0) [periplasm] <-> H+ [cytosol] + Hexanoate (n-C6:0) [cytosol]

45. L-histidine transport via ABC system (periplasm) (HISabcpp), EC 3.6.3.21
   ATP [cytosol] + H2O [cytosol] + L-Histidine [periplasm] -> ADP [cytosol] + H+ [cytosol] + L-Histidine [cytosol] + Phosphate [cytosol]
   Genes: WP_020441000.1 and WP_020441001.1

46. L-histidine reversible transport via proton symport (periplasm) (HISt2rpp)
   H+ [periplasm] + L-Histidine [periplasm] <-> H+ [cytosol] + L-Histidine [cytosol]
   Genes: WP_020440816.1

47. Isethionate transport via ABC system (periplasm) (ISETACabcpp)
   ATP [cytosol] + H2O [cytosol] + Isethionic acid [periplasm] -> ADP [cytosol] + H+ [cytosol] + Isethionic acid [cytosol] + Phosphate [cytosol]
   Genes: (WP_020440034.1 and WP_020441356.1 and WP_020441357.1) or (WP_020440331.1 and WP_020441356.1 and WP_020441357.1) or (WP_020440773.1 and WP_020440774.1 and WP_020440775.1) or (WP_020441355.1 and WP_020441356.1 and WP_020441357.1)

48. L-lysine transport via ABC system (periplasm) (LYSabcpp), EC 3.6.3.21
   ATP [cytosol] + H2O [cytosol] + L-Lysine [periplasm] -> ADP [cytosol] + H+ [cytosol] + L-Lysine [cytosol] + Phosphate [cytosol]
   Genes: WP_020441000.1 and WP_020441001.1

49. S-methylmethionine permease (periplasm) (MMETt2pp)
   H+ [periplasm] + S-Methyl-L-methionine [periplasm] -> H+ [cytosol] + S-Methyl-L-methionine [cytosol]
   Genes: WP_020441056.1

50. Manganese (Mn+2) transport in via proton symport (periplasm) (MNt2pp)
   H+ [periplasm] + Mn2+ [periplasm] -> H+ [cytosol] + Mn2+ [cytosol]
   Genes: WP_020442052.1

51. Methanesulfonate transport via ABC system (periplasm) (MSO3abcpp)
   ATP [cytosol] + H2O [cytosol] + Methanesulfonate [periplasm] -> ADP [cytosol] + H+ [cytosol] + Methanesulfonate [cytosol] + Phosphate [cytosol]
   Genes: (WP_020440773.1 and WP_020440774.1 and WP_020440775.1) or (WP_020441355.1 and WP_020441356.1 and WP_020441357.1)

52. Phosphatidylethanolamine transport via ABC system (n-C12:0, periplasm) (PE120abcpp)
   ATP [cytosol] + H2O [cytosol] + Phosphatidylethanolamine (didodecanoyl, n-C12:0) [cytosol] -> ADP [cytosol] + H+ [cytosol] + Phosphate [cytosol] + Phosphatidylethanolamine (didodecanoyl, n-C12:0) [periplasm]
   Genes: WP_020442304.1 or WP_052317330.1

53. Phosphatidylethanolamine transport via ABC system (n-C14:0, periplasm) (PE140abcpp)
   ATP [cytosol] + H2O [cytosol] + Phosphatidylethanolamine (ditetradecanoyl, n-C14:0) [cytosol] -> ADP [cytosol] + H+ [cytosol] + Phosphate [cytosol] + Phosphatidylethanolamine (ditetradecanoyl, n-C14:0) [periplasm]
   Genes: WP_020442304.1

54. Phosphatidylethanolamine transport via ABC system (n-C16:0, periplasm) (PE160abcpp)
   ATP [cytosol] + H2O [cytosol] + Phosphatidylethanolamine (dihexadecanoyl, n-C16:0) [cytosol] -> ADP [cytosol] + H+ [cytosol] + Phosphate [cytosol] + Phosphatidylethanolamine (dihexadecanoyl, n-C16:0) [periplasm]
   Genes: WP_020442304.1 or WP_052317330.1

55. Phosphatidylethanolamine transport via ABC system (n-C16:1, periplasm) (PE161abcpp)
   ATP [cytosol] + H2O [cytosol] + Phosphatidylethanolamine (dihexadec-9enoyl, n-C16:1) [cytosol] -> ADP [cytosol] + H+ [cytosol] + Phosphate [cytosol] + Phosphatidylethanolamine (dihexadec-9enoyl, n-C16:1) [periplasm]
   Genes: WP_020442304.1 or WP_052317330.1

56. Phosphatidylethanolamine transport via ABC system (n-C18:0, periplasm) (PE180abcpp)
   ATP [cytosol] + H2O [cytosol] + Phosphatidylethanolamine (dioctadecanoyl, n-C18:0) [cytosol] -> ADP [cytosol] + H+ [cytosol] + Phosphate [cytosol] + Phosphatidylethanolamine (dioctadecanoyl, n-C18:0) [periplasm]
   Genes: WP_020442304.1 or WP_052317330.1

57. Phosphatidylethanolamine transport via ABC system (n-C18:1, periplasm) (PE181abcpp)
   ATP [cytosol] + H2O [cytosol] + Phosphatidylethanolamine (dioctadec-11-enoyl, n-C18:1) [cytosol] -> ADP [cytosol] + H+ [cytosol] + Phosphate [cytosol] + Phosphatidylethanolamine (dioctadec-11-enoyl, n-C18:1) [periplasm]
   Genes: WP_020442304.1 or WP_052317330.1

58. Phosphatidylglycerol transport via ABC system (n-C12:0, periplasm) (PG120abcpp)
   ATP [cytosol] + H2O [cytosol] + Phosphatidylglycerol (didodecanoyl, n-C12:0) [cytosol] -> ADP [cytosol] + H+ [cytosol] + Phosphate [cytosol] + Phosphatidylglycerol (didodecanoyl, n-C12:0) [periplasm]
   Genes: WP_020442304.1

59. Phosphatidylglycerol transport via ABC system (n-C14:0, periplasm) (PG140abcpp)
   ATP [cytosol] + H2O [cytosol] + Phosphatidylglycerol (ditetradecanoyl, n-C14:0) [cytosol] -> ADP [cytosol] + H+ [cytosol] + Phosphate [cytosol] + Phosphatidylglycerol (ditetradecanoyl, n-C14:0) [periplasm]
   Genes: WP_020442304.1

60. Phosphatidylglycerol transport via ABC system (n-C14:1, periplasm) (PG141abcpp)
   ATP [cytosol] + H2O [cytosol] + Phosphatidylglycerol (ditetradec-7-enoyl, n-C14:1) [cytosol] -> ADP [cytosol] + H+ [cytosol] + Phosphate [cytosol] + Phosphatidylglycerol (ditetradec-7-enoyl, n-C14:1) [periplasm]
   Genes: WP_020442304.1

61. Phosphatidylglycerol transport via ABC system (n-C16:0, periplasm) (PG160abcpp)
   ATP [cytosol] + H2O [cytosol] + Phosphatidylglycerol (dihexadecanoyl, n-C16:0) [cytosol] -> ADP [cytosol] + H+ [cytosol] + Phosphate [cytosol] + Phosphatidylglycerol (dihexadecanoyl, n-C16:0) [periplasm]
   Genes: WP_020442304.1

62. Phosphatidylglycerol transport via ABC system (n-C16:1, periplasm) (PG161abcpp)
   ATP [cytosol] + H2O [cytosol] + Phosphatidylglycerol (dihexadec-9-enoyl, n-C16:1) [cytosol] -> ADP [cytosol] + H+ [cytosol] + Phosphate [cytosol] + Phosphatidylglycerol (dihexadec-9-enoyl, n-C16:1) [periplasm]
   Genes: WP_020442304.1

63. Phosphatidylglycerol transport via ABC system (n-C18:0, periplasm) (PG180abcpp)
   ATP [cytosol] + H2O [cytosol] + Phosphatidylglycerol (dioctadecanoyl, n-C18:0) [cytosol] -> ADP [cytosol] + H+ [cytosol] + Phosphate [cytosol] + Phosphatidylglycerol (dioctadecanoyl, n-C18:0) [periplasm]
   Genes: WP_020442304.1

64. Phosphatidylglycerol transport via ABC system (n-C18:1, periplasm) (PG181abcpp)
   ATP [cytosol] + H2O [cytosol] + Phosphatidylglycerol (dioctadec-11-enoyl, n-C18:1) [cytosol] -> ADP [cytosol] + H+ [cytosol] + Phosphate [cytosol] + Phosphatidylglycerol (dioctadec-11-enoyl, n-C18:1) [periplasm]
   Genes: WP_020442304.1

65. Phosphatidylglycerophosphate transport via ABC system (n-C16:0, periplasm) (PGP160abcpp)
   ATP [cytosol] + H2O [cytosol] + Phosphatidylglycerophosphate (dihexadecanoyl, n-C16:0) [cytosol] -> ADP [cytosol] + H+ [cytosol] + Phosphate [cytosol] + Phosphatidylglycerophosphate (dihexadecanoyl, n-C16:0) [periplasm]
   Genes: WP_020442304.1 or WP_052317330.1

66. Protoheme transport via ABC system (periplasm) (PHEMEabcpp), EC 3.6.3.41
   ATP [cytosol] + H2O [cytosol] + Protoheme [cytosol] -> ADP [cytosol] + H+ [cytosol] + Phosphate [cytosol] + Protoheme [periplasm]

67. Na+/Propionate symporter (periplasm) (PPAt4pp)
   Sodium [periplasm] + Propionate (n-C3:0) [periplasm] -> Sodium [cytosol] + Propionate (n-C3:0) [cytosol]
   Genes: WP_020441505.1

68. L-proline reversible transport via proton symport (periplasm) (PROt2rpp)
   H+ [periplasm] + L-Proline [periplasm] <-> H+ [cytosol] + L-Proline [cytosol]
   Genes: WP_020440768.1 or WP_052317360.1

69. Na+/Proline-L symporter (periplasm) (PROt4pp)
   Sodium [periplasm] + L-Proline [periplasm] -> Sodium [cytosol] + L-Proline [cytosol]
   Genes: WP_020441505.1

70. Salmochelin S4 transport via ABC system periplasm (SALCHS4abcpp)
   ATP [cytosol] + H2O [cytosol] + Salmochelin-S4 [cytosol] -> ADP [cytosol] + H+ [cytosol] + Phosphate [cytosol] + Salmochelin-S4 [periplasm]
   Genes: WP_020440363.1

71. L-serine reversible transport via proton symport (periplasm) (SERt2rpp)
   H+ [periplasm] + L-Serine [periplasm] <-> H+ [cytosol] + L-Serine [cytosol]

72. L-serine via sodium symport (periplasm) (SERt4pp)
   Sodium [periplasm] + L-Serine [periplasm] -> Sodium [cytosol] + L-Serine [cytosol]
   Genes: WP_020442276.1

73. Shikimate transport in via proton symport (periplasm) (SKMt2pp)
   H+ [periplasm] + Shikimate [periplasm] -> H+ [cytosol] + Shikimate [cytosol]
   Genes: WP_020440383.1

74. Sulfoacetate transport via ABC system (periplasm) (SULFACabcpp)
   ATP [cytosol] + H2O [cytosol] + Sulfoacetate [periplasm] -> ADP [cytosol] + H+ [cytosol] + Phosphate [cytosol] + Sulfoacetate [cytosol]
   Genes: WP_020440773.1 and WP_020440774.1 and WP_020440775.1

75. L-tyrosine reversible transport via proton symport (periplasm) (TYRt2rpp)
   H+ [periplasm] + L-Tyrosine [periplasm] <-> H+ [cytosol] + L-Tyrosine [cytosol]
   Genes: WP_020440816.1

76. Uracil transport in via proton symport (periplasm) (URAt2pp)
   H+ [periplasm] + Uracil [periplasm] -> H+ [cytosol] + Uracil [cytosol]
   Genes: WP_020441288.1

77. Arsenate reversible transport via symport (periplasm) (ASO4rt2rpp)
   H+ [periplasm] + Arsenate [periplasm] <-> Arsenate [cytosol] + H+ [cytosol]

78. Arsenate transporter via sodium antiport (periplasm) (ASO4t4pp)
   Arsenate [cytosol] + Sodium [periplasm] -> Sodium [cytosol] + Arsenate [periplasm]
   Genes: WP_041631029.1

79. D-arabinose transport via ABC system (periplasm) (DARBabcpp)
   ATP [cytosol] + H2O [cytosol] + D Arabinose [periplasm] -> ADP [cytosol] + H+ [cytosol] + Phosphate [cytosol] + D Arabinose [cytosol]

80. D-arabinose transport via proton antiport (periplasm) (DARBt3ipp)
   H+ [periplasm] + D Arabinose [cytosol] -> H+ [cytosol] + D Arabinose [periplasm]
   Genes: WP_084680609.1

81. Iron (II) transport via ABC system (GTP) (periplasm) (FE2Gabcpp)
   GTP [cytosol] + H2O [cytosol] + Fe2+ [periplasm] -> Fe2+ [cytosol] + GDP [cytosol] + H+ [cytosol] + Phosphate [cytosol]
   Genes: WP_041631343.1

82. Iron(II) transport out via antiport (periplasm) (FE2t4pp)
   Fe2+ [cytosol] + H+ [periplasm] + Potassium [periplasm] -> H+ [cytosol] + Potassium [cytosol] + Fe2+ [periplasm]

83. Glutathione export via ABC system (cytoplasm to periplasm) (GTHRDabc2pp)
   ATP [cytosol] + Reduced glutathione [cytosol] + H2O [cytosol] -> ADP [cytosol] + H+ [cytosol] + Phosphate [cytosol] + Reduced glutathione [periplasm]
   Genes: WP_020440364.1

84. Reduced glutathione via ABC system (periplasm) (GTHRDabcpp)
   ATP [cytosol] + H2O [cytosol] + Reduced glutathione [periplasm] -> ADP [cytosol] + Reduced glutathione [cytosol] + H+ [cytosol] + Phosphate [cytosol]

85. Lactose transport via proton aniport (periplasm) (LCTSt3ipp)
   Lactose [cytosol] + H+ [periplasm] -> H+ [cytosol] + Lactose [periplasm]
   Genes: WP_084680609.1

86. Lactose transport via proton symport (periplasm) (LCTStpp)
   H+ [periplasm] + Lactose [periplasm] <-> H+ [cytosol] + Lactose [cytosol]

87. Melibiose transport in via symport (periplasm) (MELIBt2pp)
   H+ [periplasm] + Melibiose [periplasm] -> H+ [cytosol] + Melibiose [cytosol]

88. Melibiose transport in via antiport (periplasm) (MELIBt3ipp)
   Melibiose [cytosol] + H+ [periplasm] -> H+ [cytosol] + Melibiose [periplasm]
   Genes: WP_084680609.1

89. L-threonine efflux transport via proton antiport (periplasm) (THRt2pp)
   L-Threonine [cytosol] + H+ [periplasm] -> H+ [cytosol] + L-Threonine [periplasm]
   Genes: WP_020440168.1 or WP_041631027.1

90. L-threonine  via sodium symport (periplasm) (THRt4pp)
   Sodium [periplasm] + L-Threonine [periplasm] -> Sodium [cytosol] + L-Threonine [cytosol]
   Genes: WP_020442276.1

Genes: WP_020440771.1, WP_020440886.1, WP_020441884.1, WP_020442053.1, WP_020442201.1, WP_084680609.1, WP_020441000.1, WP_020441001.1, WP_020440301.1, WP_020440956.1, WP_041631029.1, WP_020442289.1, WP_020440034.1, WP_020441356.1, WP_020441357.1, WP_020440331.1, WP_020440773.1, WP_020440774.1, WP_020440775.1, WP_020441355.1, WP_020440588.1, WP_084680566.1, WP_052317270.1, WP_020440768.1, WP_041631343.1, WP_020440363.1, WP_020440364.1, WP_020440816.1, WP_020441056.1, WP_020442052.1, WP_020442304.1, WP_052317330.1, WP_020441505.1, WP_052317360.1, WP_020442276.1, WP_020440383.1, WP_020440168.1, WP_041631027.1, WP_020441288.1